Lipopolysaccharide biosynthesis in Candidatus Ruthia magnifica str. Cm (Calyptogena magnifica)

Class: Bacterial outer membrane biogenesis. Proteins placed by automatic annotation (unreviewed entries).

Member: 3-deoxy-8-phosphooctulonate synthase (EC 2.5.1.55). Genes: kdsA (Rmag_0831, A1AX91)
  D-arabinose 5-phosphate + phosphoenolpyruvate + H2O = 3-deoxy-alpha-D-manno-2-octulosonate-8-phosphate + phosphate [RHEA:14053]
